Organism: Nannospalax galili. Proteins placed by automatic annotation (unreviewed entries).

Sub-pathway: phosphatidylethanolamine from CDP-diacylglycerol
Step 2 of 2: phosphatidylserine decarboxylase (EC 4.1.1.65). Genes: Pisd (A0A8C6QSP5)
  a 1,2-diacyl-sn-glycero-3-phospho-L-serine + H(+) = a 1,2-diacyl-sn-glycero-3-phosphoethanolamine + CO2 [RHEA:20828]

Sub-pathway: phosphatidylethanolamine from ethanolamine
Step 2 of 3: ethanolamine-phosphate cytidylyltransferase (EC 2.7.7.14). Genes: Pcyt2 (A0A8C6S084)
  phosphoethanolamine + CTP + H(+) = CDP-ethanolamine + diphosphate [RHEA:24592]

Not placed at a step:
Other members. Genes: Pisd (A0A8C6QSW3)

Pathway: phosphatidylethanolamine biosynthesis (phospholipid metabolism) in Nannospalax galili.
